Organism: Gordonia hirsuta DSM 44140 = NBRC 16056. Proteins placed by automatic annotation (unreviewed entries).

Other members. Genes: GOHSU_06_00570 (L7L5N1), GOHSU_06_00580 (L7L6S8), GOHSU_07_00010 (L7L8S3), GOHSU_07_00020 (L7L8U3), GOHSU_58_00010 (L7LCP3), GOHSU_58_00020 (L7LDS2), GOHSU_44_00330 (L7LF04)

Pathway: mycobactin biosynthesis (siderophore biosynthesis) in Gordonia hirsuta DSM 44140 = NBRC 16056.
